Adenine and Adenosine Salvage I (SMP0474762, PW495692)

Organism: Escherichia coli (strain K12 / MC4100 / BW2952)
Category: Metabolite Pathway / Metabolic
Propagated by homology from SMP0002081

Description
The salvage of adenine begins with adenine being transporter into the cytosol through a adeP hydrogen symporter. Once in the cytosol adenine is degraded by reacting with a ribose-1-phosphate through an adenosine phosphorylase resulting in the release of a phosphate and adenosine. Adenosine is then deaminated by reacting with water, a hydrogen ion and an adenosine deaminase resulting in the release of an ammonium and a inosine . Inosine then reacts with a phosphate through a inosine phosphorylase resulting in the release of a ribose 1-phosphate and a hypoxanthine. Hypoxanthine reacts with a PRPP through a hypoxanthine phosphoribosyltransferase resulting in the release of a pyrophosphate and a IMP molecule.

Reactions among these elements
1. Inosine + Phosphate => Ribose 1-phosphate + Hypoxanthine; catalysed by purine nucleoside phosphorylase (deoD)
2. Hypoxanthine + Phosphoribosyl pyrophosphate => Inosinic acid + Pyrophosphate; catalysed by xanthine-guanine phosphoribosyltransferase (gpt)
3. Adenine + Ribose 1-phosphate => Phosphate + Adenosine; catalysed by purine nucleoside phosphorylase (deoD)

Proteins
Purine nucleoside phosphorylase deoD-type (deoD, P0ABP8); Probable sugar efflux transporter

Genes in the diagram
sotB, viaA, gpt

Compounds and other labels in the diagram
Adenine; Adenosine; Ammonium; Hydrogen Ion; Hypoxanthine; Inosine; Inosinic acid; Phosphate; Phosphoribosyl pyrophosphate; Pyrophosphate; Ribose 1-phosphate; Water